Protoheme biosynthesis in Pseudidiomarina gelatinasegens

Class: Porphyrin-containing compound metabolism. Proteins placed by automatic annotation (unreviewed entries).

Sub-pathway: protoheme from protoporphyrin-IX
Step 1 of 1: protoporphyrin ferrochelatase (EC 4.98.1.1); coproporphyrin ferrochelatase (EC 4.99.1.9). Genes: hemH (EGC76_04530, A0A443Z4H9)
  heme b + 2 H(+) = protoporphyrin IX + Fe(2+) [RHEA:22584]
  Fe-coproporphyrin III + 2 H(+) = coproporphyrin III + Fe(2+) [RHEA:49572]

Not placed at a step:
Other members. Genes: EGC76_09295 (A0A443YZ11)
